Organism: Beta vulgaris subsp. vulgaris
Source: MapMan bin assignment (MapMan store resource 534)

Genes assigned to this bin (2):
- bv6_144110_stsq
- bv7_157140_sket

MapMan bin: Carbohydrate metabolism > mannose metabolism > phosphomannomutase
Identifier: 3.6.2
Parent bin: Carbohydrate metabolism > mannose metabolism
